Lipoprotein biosynthesis (signal peptide cleavage) in Paraburkholderia caballeronis

Class: Protein modification. Proteins placed by automatic annotation (unreviewed entries).

Other members. Genes: lspA (SAMN05192542_10717, A0A1H7PJ70)
